A KEGG organism pathway
Organism: Amycolatopsis rhabdoformis (Prokaryotes > Bacteria > Actinomycetota > Amycolatopsis)
The steps and any description are KEGG's general ones. This genome's genes are matched to them by orthology.
Only part of this genome's gene assignments is listed here.

## Reaction sequence 1 (genes listed for only part of it)
Step 1: alpha-D-Glucose => alpha-D-Glucose 6-phosphate. Reaction R01786 or R02189 or R09085.
Step 2: alpha-D-Glucose 6-phosphate <=> D-Fructose 6-phosphate. Reaction R13199.
Step 3: D-Fructose 6-phosphate => D-Fructose 1,6-bisphosphate. ATP + D-Fructose 6-phosphate <=> ADP + D-Fructose 1,6-bisphosphate (R00756, EC 2.7.1.11). Catalysed by 6-phosphofructokinase 1: VSH64_21015.
Step 4: D-Fructose 1,6-bisphosphate <=> Glycerone phosphate + D-Glyceraldehyde 3-phosphate (R01068, EC 4.1.2.13). Catalysed by fructose-bisphosphate aldolase, class II: VSH64_03485.
Step 5: Glycerone phosphate <=> D-Glyceraldehyde 3-phosphate. D-Glyceraldehyde 3-phosphate <=> Glycerone phosphate (R01015, EC 5.3.1.1). Catalysed by triosephosphate isomerase (TIM): tpiA (VSH64_03340).
Step 6: D-Glyceraldehyde 3-phosphate <=> 3-Phospho-D-glyceroyl phosphate. D-Glyceraldehyde 3-phosphate + Orthophosphate + NAD+ <=> 3-Phospho-D-glyceroyl phosphate + NADH + H+ (R01061, EC 1.2.1.12). Catalysed by glyceraldehyde 3-phosphate dehydrogenase (phosphorylating): gap (VSH64_03330).
Step 7: 3-Phospho-D-glyceroyl phosphate <=> 3-Phospho-D-glycerate. Reaction R01512.
Step 8: 3-Phospho-D-glycerate <=> 2-Phospho-D-glycerate. 2-Phospho-D-glycerate <=> 3-Phospho-D-glycerate (R01518, EC 5.4.2.11). Catalysed by 2,3-bisphosphoglycerate-dependent phosphoglycerate mutase: VSH64_39900.
Step 9: 2-Phospho-D-glycerate <=> Phosphoenolpyruvate. 2-Phospho-D-glycerate <=> Phosphoenolpyruvate + H2O (R00658, EC 4.2.1.11). Catalysed by enolase 1/2/3: eno (VSH64_05245), eno (VSH64_30700).
Step 10: Phosphoenolpyruvate => Pyruvate. ATP + Pyruvate <=> ADP + Phosphoenolpyruvate (R00200, EC 2.7.1.40). Catalysed by pyruvate kinase: pyk (VSH64_01465).

## Further reactions
Pyruvate <=> Acetyl-CoA. 2 Reduced ferredoxin + Acetyl-CoA + CO2 + 2 H+ <=> 2 Oxidized ferredoxin + Pyruvate + CoA (R01196, EC 1.2.7.11). Catalysed by 2-oxoglutarate/2-oxoacid ferredoxin oxidoreductase subunit alpha: VSH64_40340; 2-oxoglutarate/2-oxoacid ferredoxin oxidoreductase subunit beta: VSH64_40335.
[Dihydrolipoyllysine-residue acetyltransferase] S-acetyldihydrolipoyllysine <=> Acetyl-CoA + Enzyme N6-(dihydrolipoyl)lysine. Acetyl-CoA + Enzyme N6-(dihydrolipoyl)lysine <=> CoA + [Dihydrolipoyllysine-residue acetyltransferase] S-acetyldihydrolipoyllysine (R02569, EC 2.3.1.12). Catalysed by pyruvate dehydrogenase E2 component (dihydrolipoyllysine-residue acetyltransferase): VSH64_07080.
Enzyme N6-(dihydrolipoyl)lysine <=> Enzyme N6-(lipoyl)lysine. Enzyme N6-(dihydrolipoyl)lysine + NAD+ <=> Enzyme N6-(lipoyl)lysine + NADH + H+ (R07618, EC 1.8.1.4). Catalysed by dihydrolipoyl dehydrogenase: lpdA (VSH64_00085), lpdA (VSH64_24130).
Acetyl-CoA => Acetate. ATP + Acetate + CoA <=> ADP + Acetyl-CoA + Orthophosphate (R00229, EC 6.2.1.13). Catalysed by acetate---CoA ligase (ADP-forming): VSH64_04630, VSH64_05825.
Acetate => Acetyl-CoA. ATP + Acetate + CoA <=> AMP + Diphosphate + Acetyl-CoA (R00235, EC 6.2.1.1). Catalysed by acetyl-CoA synthetase: VSH64_03975, VSH64_13680, VSH64_25440, acs (VSH64_33805).
Acetaldehyde <=> Acetate. Acetaldehyde + NAD+ + H2O <=> Acetate + NADH + H+ (R00710, EC 1.2.1.3). Catalysed by aldehyde dehydrogenase (NAD+): VSH64_10590, VSH64_17150, VSH64_41945.
Acetaldehyde <=> Acetate. Acetaldehyde + NADP+ + H2O <=> Acetate + NADPH + H+ (R00711, EC 1.2.1.-). Catalysed by aldehyde dehydrogenase: VSH64_31160.
Ethanol <=> Acetaldehyde. Ethanol + NADP+ <=> Acetaldehyde + NADPH + H+ (R00746, EC 1.1.1.2). Catalysed by alcohol dehydrogenase (NADP+): VSH64_39840.
Ethanol <=> Acetaldehyde. Ethanol + NAD+ <=> Acetaldehyde + NADH + H+ (R00754, EC 1.1.1.1). Catalysed by alcohol dehydrogenase: VSH64_30900.
D-Glucose => alpha-D-Glucose 6-phosphate. Protein N(pi)-phospho-L-histidine + D-Glucose <=> Protein histidine + alpha-D-Glucose 6-phosphate (R02738, EC 2.7.1.199). Catalysed by sugar PTS system EIIA component: VSH64_02970.
Salicin => Salicin 6-phosphate. Protein N(pi)-phospho-L-histidine + Salicin <=> Protein histidine + Salicin 6-phosphate (R04394, EC 2.7.1.-). Catalysed by sugar PTS system EIIA component: VSH64_02970.
Arbutin => Arbutin 6-phosphate. Protein N(pi)-phospho-L-histidine + Arbutin <=> Protein histidine + Arbutin 6-phosphate (R05132, EC 2.7.1.-). Catalysed by sugar PTS system EIIA component: VSH64_02970.
Ethanol <=> Acetaldehyde. Ethanol + 2 Ferricytochrome c <=> 2 Ferrocytochrome c + Acetaldehyde + 2 H+ (R05198, EC 1.1.2.8). Catalysed by alcohol dehydrogenase (cytochrome c): VSH64_15835, VSH64_21060.

This pathway is Glycolysis / Gluconeogenesis - Amycolatopsis rhabdoformis.
KEGG pathway arhd00010
Class: Metabolism > Carbohydrate metabolism

Glycolysis is the process of converting glucose into pyruvate and generating small amounts of ATP (energy) and NADH (reducing power). It is a central pathway that produces important precursor metabolites: six-carbon compounds of glucose-6P and fructose-6P and three-carbon compounds of glycerone-P, glyceraldehyde-3P, glycerate-3P, phosphoenolpyruvate, and pyruvate. Acetyl-CoA, another important precursor metabolite, is produced by oxidative decarboxylation of pyruvate. When the enzyme genes of this pathway are examined in completely sequenced genomes, the reaction steps of three-carbon compounds from glycerone-P to pyruvate form a conserved core module, which is found in almost all organisms and which sometimes contains operon structures in bacterial genomes. Gluconeogenesis is a synthesis pathway of glucose from noncarbohydrate precursors. It is essentially a reversal of glycolysis with minor variations of alternative paths.

## Modules complete in this genome
Glycolysis, core module involving three-carbon compounds (M00002)
Gluconeogenesis, oxaloacetate => fructose-6P (M00003)
Glycolysis (Embden-Meyerhof pathway), glucose => pyruvate (M00001)
